Glycolysis in Berkelbacteria bacterium GW2011 GWE1 39 12

Genome GCA_001029735.1 (Other_Bacteria); 10 of 18 orthologous groups present.

- Pgi, Glucose-6-phosphate isomerase (COG0166; EC 5.3.1.9): UT28_C0001G0991 (AKM82767.1, 357 aa)
  alpha-D-glucose 6-phosphate = beta-D-fructose 6-phosphate
- RbsK, 6-phosphofructokinase, ribokinase family (COG0524; EC 2.7.1.11): UT28_C0001G0018 (AKM81837.1, 375 aa), UT28_C0001G0172 (AKM81983.1, 336 aa)
  beta-D-fructose 6-phosphate + ATP = beta-D-fructose 1,6-bisphosphate + ADP + H(+)
- Fba, Fructose bisphosphate aldolase, class II (COG0191; EC 4.1.2.13): UT28_C0001G0174 (AKM81985.1, 275 aa)
  beta-D-fructose 1,6-bisphosphate = D-glyceraldehyde 3-phosphate + dihydroxyacetone phosphate
- TpiA, Triosephosphate isomerase (COG0149; EC 5.3.1.1): UT28_C0001G0175 (AKM81986.1, 262 aa)
  D-glyceraldehyde 3-phosphate = dihydroxyacetone phosphate
- GapA, Glyceraldehyde-3-phosphate dehydrogenase (COG0057; EC 1.2.1.12): UT28_C0001G0170 (AKM81981.1, 338 aa)
  D-glyceraldehyde 3-phosphate + phosphate + NAD(+) = (2R)-3-phospho-glyceroyl phosphate + NADH + H(+)
- Pgk, 3-phosphoglycerate kinase (COG0126; EC 2.7.2.3): UT28_C0001G0164 (AKM81975.1, 373 aa)
  (2R)-3-phosphoglycerate + ATP = (2R)-3-phospho-glyceroyl phosphate + ADP
- GpmA, Phosphoglycerate mutase, BPG-dependent (COG0588; EC 5.4.2.11): UT28_C0001G0599 (AKM82400.1, 207 aa)
  (2R)-2-phosphoglycerate = (2R)-3-phosphoglycerate
- GpmI, Phosphoglycerate mutase, BPG-independent (COG0696; EC 5.4.2.12): UT28_C0001G0987 (AKM82763.1, 533 aa), UT28_C0001G0988 (AKM82764.1, 517 aa), UT28_C0001G0989 (AKM82765.1, 513 aa)
  (2R)-2-phosphoglycerate = (2R)-3-phosphoglycerate
- Eno, Enolase (COG0148; EC 4.2.1.11): UT28_C0001G0600 (AKM82401.1, 425 aa), UT28_C0001G0990 (AKM82766.1, 387 aa)
  (2R)-2-phosphoglycerate = phosphoenolpyruvate + H2O
- PykF, Pyruvate kinase (COG0469; EC 2.7.1.40): UT28_C0001G0727 (AKM82513.1, 340 aa)
  pyruvate + ATP = phosphoenolpyruvate + ADP + H(+)
Not found in this genome: Glk (COG0837), Hxk (COG5026), OxdD (COG2140), PfkA (COG0205), Pfk2 (COG4809), Fba1 (COG3588), FbaB (COG1830), ApgM (COG3635)
